Organism: Nocardia terpenica. Proteins placed by automatic annotation (unreviewed entries).

Sub-pathway: L-threonine from L-aspartate
Step 1 of 5: aspartate kinase (EC 2.7.2.4). Genes: AWN90_12295 (A0A164IDX6)
  L-aspartate + ATP = 4-phospho-L-aspartate + ADP [RHEA:23776]
Step 2 of 5: aspartate-semialdehyde dehydrogenase (EC 1.2.1.11). Genes: asd (AWN90_12300, A0A164HL85)
  L-aspartate 4-semialdehyde + phosphate + NADP(+) = 4-phospho-L-aspartate + NADPH + H(+) [RHEA:24284]
Step 3 of 5: homoserine dehydrogenase (EC 1.1.1.3). Genes: AWN90_17350 (A0A164PTV7)
  L-homoserine + NAD(+) = L-aspartate 4-semialdehyde + NADH + H(+) [RHEA:15757]
  L-homoserine + NADP(+) = L-aspartate 4-semialdehyde + NADPH + H(+) [RHEA:15761]
Step 4 of 5: homoserine kinase (EC 2.7.1.39). Genes: thrB (AWN90_17360, A0A164PTW7)
  L-homoserine + ATP = O-phospho-L-homoserine + ADP + H(+) [RHEA:13985]
Step 5 of 5: threonine synthase (EC 4.2.3.1). Genes: AWN90_17355 (A0A164PVY4)
  O-phospho-L-homoserine + H2O = L-threonine + phosphate [RHEA:10840]

Pathway: L-threonine biosynthesis (amino-acid biosynthesis) in Nocardia terpenica.
